Methylglyoxal degradation in Xenopus laevis

Class: Secondary metabolite metabolism. Proteins placed by automatic annotation (unreviewed entries).

Sub-pathway: (R)-lactate from methylglyoxal
Step 1 of 2: lactoylglutathione lyase (EC 4.4.1.5). Genes: glo1.S (Q68ES2), glo1.L (Q6DFI5)
  (R)-S-lactoylglutathione = methylglyoxal + glutathione [RHEA:19069]

Not placed at a step:
Other members. Genes: glo1.L (A0A8J0PWE9), glo1.S (A0A8J0PZN6)
